Riboflavin metabolism in Peptoniphilus vaginalis
Subsystem of 1756987.3 (emmamglass/ProbioticsAndWomensHealth), a genome-scale metabolic model of Peptoniphilus vaginalis. It holds 10 reactions and 7 genes.
The model file names no subsystems; reactions are grouped by the subsystem or pathway that their identifiers have in BiGG, VMH, KEGG or MetaCyc, so a group may be only a fragment of its pathway.
Identifiers like lfm:LF20184_08805 are KEGG genes, often of other species, which seem to stand in for this genome's matching genes.

- 5-Amino-6--5-phosphoribitylaminouracil + H2O → Phosphate + 4--1-D-Ribitylamino-5-aminouracil in the cytosol. 5-amino-6-(5-phosphoribitylamino)uracil phosphatase (EC 3.1.3.-, 3.1.3.104), encoded by lfm:LF20184_08805.
- 4--1-D-Ribitylamino-5-aminouracil + 3-4-dihydroxy-2-butanone4-phosphate → 6-7-Dimethyl-8--1-D-ribityllumazine + 2 H2O + Phosphate + H+ in the cytosol. 5-amino-6-(D-ribitylamino)uracil butanedionetransferase (EC 2.5.1.78), encoded by phar:NCTC13077_00450.
- H+ + 2 6-7-Dimethyl-8--1-D-ribityllumazine → Riboflavin + 4--1-D-Ribitylamino-5-aminouracil in the cytosol. 6,7-Dimethyl-8-(1-D-ribityl)lumazine:6,7-dimethyl-8-(1-D-ribityl) (EC 2.5.1.9), encoded by phar:NCTC13077_00452.
- Riboflavin + ATP ⇌ FMN + ADP in the cytosol. ATP:riboflavin 5'-phosphotransferase (EC 2.7.1.26), encoded by sbr:SY1_23010 or phar:NCTC13077_00853.
- ATP + FMN → PPi + FAD in the cytosol. ATP:FMN adenylyltransferase (EC 2.7.7.2), encoded by sbr:SY1_23010 or phar:NCTC13077_00853.
- H2O + FMN → Phosphate + H+ + Riboflavin in the cytosol. Fmn Hydrolase (EC 3.1.3.-, 3.1.3.102, 3.1.3.2), encoded by lfm:LF20184_08805.
- D-Ribulose5-phosphate → Formate + H+ + 3-4-dihydroxy-2-butanone4-phosphate in the cytosol. 3,4-Dihydroxy-2-butanone 4-phosphate synthase (EC 4.1.99.12), encoded by phar:NCTC13077_00451.
- 3 H2O + GTP → 2,5-Diamino-6-(5'-phosphoribosylamino)-4-pyrimidineone + PPi + Formate + 3 H+ in the cytosol. GTP 7,8-8,9-dihydrolase (diphosphate-forming) (EC 3.5.4.25), encoded by phar:NCTC13077_00451.
- H2O + H+ + 2,5-Diamino-6-(5'-phosphoribosylamino)-4-pyrimidineone → 5-Amino-6--5-phosphoribosylaminouracil + NH3 in the cytosol. 2,5-Diamino-6-hydroxy-4-(5-phosphoribosylamino)-pyrimidine 2-aminohydrolase (EC 3.5.4.26), encoded by phar:NCTC13077_00453.
- NADP + 5-Amino-6--5-phosphoribitylaminouracil ⇌ NADPH + H+ + 5-Amino-6--5-phosphoribosylaminouracil in the cytosol. 5-Amino-6-(5-Phosphoribitylamino)Uracil:Nadp+ 1'-Oxidoreductase (EC 1.1.1.193), encoded by phar:NCTC13077_00453.